Organism: Magnolia biondii
Source: MapMan bin assignment (PLAZA 5.0)

Phenylalanine ammonia lyase activity (14):
MBI18_g13608_MAGBIO MBI10_g06947_MAGBIO MBI18_g22096_MAGBIO MBI01_g14446_MAGBIO MBI07_g22517_MAGBIO MBI10_g06571_MAGBIO MBI04_g07640_MAGBIO MBI01_g37807_MAGBIO MBI18_g13609_MAGBIO MBI03_g42616_MAGBIO MBI19_g19953_MAGBIO MBI04_g26640_MAGBIO MBI18_g39298_MAGBIO MBI18_g31327_MAGBIO

Cinnamate 4-hydroxylase (1):
MBI03_g09119_MAGBIO

Ligase (3):
MBI04_g34385_MAGBIO, MBI16_g35922_MAGBIO, MBI14_g17357_MAGBIO

MapMan bin: Secondary metabolism > phenolics > p-coumaroyl-CoA biosynthesis
Identifier: 9.2.1
Parent bin: Secondary metabolism > phenolics
Child terms with annotated genes: Secondary metabolism > phenolics > p-coumaroyl-CoA biosynthesis > phenylalanine ammonia lyase activity (14); Secondary metabolism > phenolics > p-coumaroyl-CoA biosynthesis > cinnamate 4-hydroxylase (C4H) (1); Secondary metabolism > phenolics > p-coumaroyl-CoA biosynthesis > p-coumarate:CoA ligase (4CL) (3)
